Organism: Carica papaya
Source: MapMan bin assignment (PLAZA 5.0)

Genes assigned to this bin (4):
Cpa.g.c29666.1, Cpa.g.sc1.304, Cpa.g.sc106.84, Cpa.g.sc196.10

MapMan bin: Photosynthesis > photophosphorylation > photosystem II > photosynthetic acclimation > acclimation factor activities > light-responsive regulatory protein (SEP)
Identifier: 1.1.1.5.5.3
Parent bin: Photosynthesis > photophosphorylation > photosystem II > photosynthetic acclimation > acclimation factor activities
